# Drug metabolism - other enzymes - Drosophila navojoa
KEGG pathway dnv00983
Organism: Drosophila navojoa (Eukaryotes > Animals > Insects > Diptera)
Derived from the reference map by orthology, which does not show that the pathway is active here.
Class: Metabolism > Xenobiotics biodegradation and metabolism

Reactions
Capecitabine (JAN/USP/INN) => 5'-Deoxy-5-fluorocytidine. Capecitabine + H2O <=> 5'-Deoxy-5-fluorocytidine + 1-Pentanol + CO2 (R08220, EC 3.1.1.1). Catalysed by carboxylesterase 1: 108660307.
5'-Deoxy-5-fluorocytidine => Doxifluridine (JP19/INN). 5'-Deoxy-5-fluorocytidine + H2O <=> 5'-Deoxy-5-fluorouridine + Ammonia (R08221, EC 3.5.4.5). Catalysed by cytidine deaminase: 108649721, 108649724, 108649725.
Fluorouracil (JP19/USP/INN) => 5,6-Dihydro-5-fluorouracil. 5-FU + NADPH + H+ <=> 5,6-Dihydro-5-fluorouracil + NADP+ (R08226, EC 1.3.1.2). Catalysed by dihydropyrimidine dehydrogenase (NADP+): su(r) (108656597).
5,6-Dihydro-5-fluorouracil => alpha-Fluoro-beta-ureidopropionic acid. 5,6-Dihydro-5-fluorouracil + H2O <=> alpha-Fluoro-beta-ureidopropionic acid (R08227, EC 3.5.2.2). Catalysed by dihydropyrimidinase: 108658210, 108652793, 108659044.
alpha-Fluoro-beta-ureidopropionic acid => alpha-Fluoro-beta-alanine. alpha-Fluoro-beta-ureidopropionic acid + H2O <=> alpha-Fluoro-beta-alanine + CO2 + Ammonia (R08228, EC 3.5.1.6). Catalysed by beta-ureidopropionase: pyd3 (108655008).
Fluorouracil (JP19/USP/INN) <=> 5-Fluorouridine. 5-FU + alpha-D-Ribose 1-phosphate <=> 5-Fluorouridine + Orthophosphate (R08229, EC 2.4.2.3). Catalysed by uridine phosphorylase: 108657822, 108657829, 108657805.
5-Fluorouridine => 5-Fluorouridine monophosphate. 5-Fluorouridine + ATP <=> 5-Fluorouridine monophosphate + ADP (R08232, EC 2.7.1.48). Catalysed by uridine kinase: Uck (108659106), l(2)k01209 (108653511).
5-Fluorouridine monophosphate => 5-Fluorouridine diphosphate. ATP + 5-Fluorouridine monophosphate <=> ADP + 5-Fluorouridine diphosphate (R11891, EC 2.7.4.14). Catalysed by UMP-CMP kinase: Cmpk (108660154).
5-Fluorouridine diphosphate => 5-Fluorodeoxyuridine diphosphate. 5-Fluorodeoxyuridine diphosphate + Thioredoxin disulfide + H2O <=> 5-Fluorouridine diphosphate + Thioredoxin (R11893, EC 1.17.4.1). Catalysed by ribonucleoside-diphosphate reductase subunit M1: RnrL (108649554); ribonucleoside-diphosphate reductase subunit M2: RnrS (108653483).
5-Fluorodeoxyuridine diphosphate => 5-Fluorodeoxyuridine triphosphate. ATP + 5-Fluorodeoxyuridine diphosphate <=> ADP + 5-Fluorodeoxyuridine triphosphate (R11895, EC 2.7.4.6). Catalysed by nucleoside-diphosphate kinase: 108659893, nmdyn-D7 (108654789), awd (108655947), nmdyn-D6 (108658715).
5-Fluorodeoxyuridine triphosphate => 5-Fluorodeoxyuridine monophosphate. 5-Fluorodeoxyuridine triphosphate + H2O <=> 5-Fluorodeoxyuridine monophosphate + Diphosphate (R11896, EC 3.6.1.23). Catalysed by dUTP diphosphatase: dUTPase (108649695).
5-Fluorodeoxyuridine monophosphate => 5-Fluorodeoxyuridine diphosphate. ATP + 5-Fluorodeoxyuridine monophosphate <=> ADP + 5-Fluorodeoxyuridine diphosphate (R11892, EC 2.7.4.14). Catalysed by UMP-CMP kinase: Cmpk.
5-Fluorouridine diphosphate => 5-Fluorouridine triphosphate. ATP + 5-Fluorouridine diphosphate <=> ADP + 5-Fluorouridine triphosphate (R11894, EC 2.7.4.6). Catalysed by nucleoside-diphosphate kinase: 108659893, nmdyn-D7, awd, nmdyn-D6.
Fluorouracil (JP19/USP/INN) => 5-Fluorouridine monophosphate. 5-FU + 5-Phospho-alpha-D-ribose 1-diphosphate <=> 5-Fluorouridine monophosphate + Diphosphate (R08231, EC 2.4.2.10). Catalysed by uridine monophosphate synthetase: r-l (108659629).
Mercaptopurine (INN) => 6-Thiourate. 6-Mercaptopurine + 2 H2O + 2 Oxygen <=> 6-Thiourate + 2 Hydrogen peroxide (R08235, EC 1.17.3.2). Catalysed by xanthine dehydrogenase/oxidase: ry (108657347), 108660187, AOX2 (108660287).
6-Thioinosine-5'-monophosphate => 6-Thioxanthine 5'-monophosphate. 6-Thioinosine-5'-monophosphate + NAD+ + H2O <=> 6-Thioxanthine 5'-monophosphate + NADH + H+ (R08240, EC 1.1.1.205). Catalysed by IMP dehydrogenase: ras (115565348).
6-Thioxanthine 5'-monophosphate => 6-Thioguanosine monophosphate. 6-Thioxanthine 5'-monophosphate + ATP + L-Glutamine + H2O <=> 6-Thioguanosine monophosphate + AMP + Diphosphate + L-Glutamate (R08244, EC 6.3.5.2). Catalysed by GMP synthase (glutamine-hydrolysing): bur (108649472).
6-Mercaptopurine ribonucleoside triphosphate => 6-Thioinosine-5'-monophosphate. 6-Mercaptopurine ribonucleoside triphosphate + H2O <=> 6-Thioinosine-5'-monophosphate + Diphosphate (R08243, EC 3.6.1.66). Catalysed by XTP/dITP diphosphohydrolase: 108649992.
N-Acetylisoniazid => Isonicotinic acid + Acetylhydrazine. N-Acetylisoniazid + H2O <=> Acetylhydrazine + Isonicotinic acid (R08249, EC 3.1.1.1). Catalysed by carboxylesterase 1: 108660307.
Hepatotoxins => R-S-Glutathione. Hepatotoxins + Glutathione <=> R-S-Glutathione (R11905, EC 2.5.1.18). Catalysed by glutathione S-transferase: GstE11 (108655205), GstE10 (108653888), 108653890, 108653891, 108653892, GstE9 (108653893), Mgstl (108656548), GstE12 (108654243), 108656868, 108656869, gfzf (108659557), GstT1 (108653256), GstE14 (108655247), 108658502, GstT4 (108656571), 108659280, 108659281, 108659283, GstE13 (108653305), GstT3 (115565001), 115562992, GstD11 (115562309), 115562310, 115562311, 115564434, 115563791, 115563793.
Isoniazid (JP19/USP/INN) => Hydrazine + Isonicotinic acid. Isoniazid + H2O <=> Isonicotinic acid + Hydrazine (R08251, EC 3.1.1.1). Catalysed by carboxylesterase 1: 108660307.
Irinotecan (INN) => SN-38. Irinotecan + H2O <=> SN-38 + 1,4'-Bipiperidine-1'-carboxylic acid (R08255, EC 3.1.1.1). Catalysed by carboxylesterase 1: 108660307.
SN-38 => SN38 glucuronide. SN-38 + UDP-glucuronate <=> SN38 glucuronide + UDP (R08259, EC 2.4.1.17). Catalysed by glucuronosyltransferase: Ugt301D1 (115562382), Ugt37D1 (108657700), Ugt37E1 (115563156), Ugt37C2 (115563157), Ugt303A1 (108649186), 108658111, 115562544, Ugt49B2 (108649628), 108652148, Ugt317A1 (108654485), 115564107, Ugt36F1 (115564108), Ugt36D1 (115564110), Ugt307A1 (108658559), Ugt304A1 (108651198), Ugt316A1 (108652259), 108653555, Ugt49C1 (108653556), 108653557, Ugt36A1 (115563627), Ugt35C1 (108659906), Ugt35A1 (108659923), 108649200.
SN38 glucuronide => SN-38. SN38 glucuronide + H2O <=> SN-38 + D-Glucuronate (R08260, EC 3.2.1.31). Catalysed by beta-glucuronidase: 108653684, 108653685.
NPC => SN-38. NPC + H2O <=> SN-38 + 4-Amino-1-piperidinecarboxylic acid (R08258, EC 3.1.1.1). Catalysed by carboxylesterase 1: 108660307.
